Organism: Clostridium cavendishii DSM 21758. Proteins placed by automatic annotation (unreviewed entries).

Sub-pathway: L-leucine from 3-methyl-2-oxobutanoate
Step 1 of 4: 2-isopropylmalate synthase (EC 2.3.3.13). Genes: leuA (SAMN02745163_01363, A0A1M6GRU9)
  3-methyl-2-oxobutanoate + acetyl-CoA + H2O = (2S)-2-isopropylmalate + CoA + H(+) [RHEA:21524]
Step 2 of 4: 3-isopropylmalate dehydratase (EC 4.2.1.33). Genes: leuD (SAMN02745163_00285, A0A1M6B8N6), leuC (SAMN02745163_00286, A0A1M6B9K3)
  (2R,3S)-3-isopropylmalate = (2S)-2-isopropylmalate [RHEA:32287]
Step 3 of 4: 3-isopropylmalate dehydrogenase (EC 1.1.1.85). Genes: leuB (SAMN02745163_00284, A0A1M6B8I7)
  (2R,3S)-3-isopropylmalate + NAD(+) = 4-methyl-2-oxopentanoate + CO2 + NADH [RHEA:32271]
Step 4 of 4: branched-chain-amino-acid transaminase (EC 2.6.1.42). Genes: SAMN02745163_00679 (A0A1M6DAX2)
  L-leucine + 2-oxoglutarate = 4-methyl-2-oxopentanoate + L-glutamate [RHEA:18321]
  L-isoleucine + 2-oxoglutarate = (S)-3-methyl-2-oxopentanoate + L-glutamate [RHEA:24801]
  L-valine + 2-oxoglutarate = 3-methyl-2-oxobutanoate + L-glutamate [RHEA:24813]

Pathway: L-leucine biosynthesis (amino-acid biosynthesis) in Clostridium cavendishii DSM 21758.
